Organism: Rarobacter incanus. Proteins placed by automatic annotation (unreviewed entries).

Sub-pathway: menaquinol from 1,4-dihydroxy-2-naphthoate
Step 1 of 2: 1,4-dihydroxy-2-naphthoate polyprenyltransferase (EC 2.5.1.74). Genes: menA (FB389_1665, A0A542SQT1)
  an all-trans-polyprenyl diphosphate + 1,4-dihydroxy-2-naphthoate + H(+) = a 2-demethylmenaquinol + CO2 + diphosphate [RHEA:26478]
Step 2 of 2: demethylmenaquinone methyltransferase (EC 2.1.1.163). Genes: menG (FB389_1715, A0A542SRY3)
  a 2-demethylmenaquinol + S-adenosyl-L-methionine = a menaquinol + S-adenosyl-L-homocysteine + H(+) [RHEA:42640]

Not placed at a step:
Member: o-succinylbenzoate synthase (EC 4.2.1.113). Genes: menC (FB389_1712, A0A542SQY2)
  (1R,6R)-6-hydroxy-2-succinyl-cyclohexa-2,4-diene-1-carboxylate = 2-succinylbenzoate + H2O [RHEA:10196]
Member: 2-succinyl-5-enolpyruvyl-6-hydroxy-3-cyclohexene-1-carboxylic-acid synthase (EC 2.2.1.9). Genes: menD (FB389_1713, A0A542SQX8)
  isochorismate + 2-oxoglutarate + H(+) = 5-enolpyruvoyl-6-hydroxy-2-succinyl-cyclohex-3-ene-1-carboxylate + CO2 [RHEA:25593]
Member: 1,4-dihydroxy-2-naphthoyl-CoA synthase (EC 4.1.3.36). Genes: menB (FB389_1704, A0A542SQU5)
  2-succinylbenzoyl-CoA + H(+) = 1,4-dihydroxy-2-naphthoyl-CoA + H2O [RHEA:26562]
Other members. Genes: FB389_0810 (A0A542SNJ8)

Pathway: menaquinone biosynthesis (quinol/quinone metabolism) in Rarobacter incanus.
